L-valine biosynthesis in Rhodobacter aestuarii

Class: Amino-acid biosynthesis. Proteins placed by automatic annotation (unreviewed entries).

Sub-pathway: L-valine from pyruvate
Step 1 of 4: acetolactate synthase (EC 2.2.1.6). Genes: SAMN05421580_101257 (A0A1N7J227), SAMN05421580_101258 (A0A1N7J230)
  2 pyruvate + H(+) = (2S)-2-acetolactate + CO2 [RHEA:25249]
Step 2 of 4: ketol-acid reductoisomerase (NADP(+)) (EC 1.1.1.86); ketol-acid reductoisomerase [NAD(P)(+)] (EC 1.1.1.383). Genes: ilvC (SAMN05421580_103209, A0A1N7L364)
  (2R)-2,3-dihydroxy-3-methylbutanoate + NADP(+) = (2S)-2-acetolactate + NADPH + H(+) [RHEA:22068]
  (2R,3R)-2,3-dihydroxy-3-methylpentanoate + NADP(+) = (S)-2-ethyl-2-hydroxy-3-oxobutanoate + NADPH + H(+) [RHEA:13493]
Step 3 of 4: dihydroxy-acid dehydratase (EC 4.2.1.9). Genes: ilvD (SAMN05421580_103240, A0A1N7L4T1)
  (2R)-2,3-dihydroxy-3-methylbutanoate = 3-methyl-2-oxobutanoate + H2O [RHEA:24809]
  (2R,3R)-2,3-dihydroxy-3-methylpentanoate = (S)-3-methyl-2-oxopentanoate + H2O [RHEA:27694]
Step 4 of 4: branched-chain-amino-acid transaminase (EC 2.6.1.42). Genes: ilvE (SAMN05421580_106216, A0A1N7MV17)
  L-isoleucine + 2-oxoglutarate = (S)-3-methyl-2-oxopentanoate + L-glutamate [RHEA:24801]
  L-leucine + 2-oxoglutarate = 4-methyl-2-oxopentanoate + L-glutamate [RHEA:18321]
  L-valine + 2-oxoglutarate = 3-methyl-2-oxobutanoate + L-glutamate [RHEA:24813]
